Protein modification > glycosylation > C-linked glycosylation > C-glucosyltransferase (CGT)
Secale cereale, MapMan bin assignment (PLAZA 5.0)

Identifier: 18.1.3.1
Parent bin: Protein modification > glycosylation > C-linked glycosylation

Genes assigned to this bin (9):
GWHGASIY042267, GWHGASIY005181, GWHGASIY003914, GWHGASIY020813, GWHGASIY020566, GWHGASIY003935, GWHGASIY002991, GWHGASIY035034, GWHGASIY010531
